One subsystem of EMBL GEMs Thermomonas hydrothermalis DSM 14834, a genome-scale metabolic model of Thermomonas hydrothermalis DSM 14834: 5 reactions and 1 gene.
The model file names no subsystems; reactions are grouped by the subsystem or pathway that their identifiers have in BiGG, VMH, KEGG or MetaCyc, so a group may be only a fragment of its pathway.

- CoA + 4 H+ + O-Succinylbenzoyl-CoA <-> Succinyl-CoA + Benzoyl-CoA in the cytosol. Benzoylsuccinyl-CoA thiolase, no gene assigned.
- 4 H+ + Succinyl-CoA + Benzoate <-> Succinate + Benzoyl-CoA in the cytosol. Succinyl:benzoate CoA transferase, encoded by WP_072756095.1.
- 4-Hydroxybenzoate + Succinyl-CoA <-> Succinate + 4 hydroxybenoyl CoA in the cytosol. Succinyl:4-hydroxybenzoate CoA transferase, encoded by WP_072756095.1.
- NAD+ + Benzyl alcohol <-> H+ + NADH + Benzaldehyde in the cytosol. Benzyl alcohol dehydrogenase (EC 1.1.1.90), no gene assigned.
- H2O + NAD+ + Benzaldehyde -> 2 H+ + NADH + Benzoate in the cytosol. Benzaldehyde dehydrogenase (EC 1.2.1.29), no gene assigned.

Subsystem: Aromatic Compound degradation